CDP-diacylglycerol biosynthesis in Brevibacillus nitrificans

Class: Phospholipid metabolism. Proteins placed by automatic annotation (unreviewed entries).

Sub-pathway: CDP-diacylglycerol from sn-glycerol 3-phosphate
Step 3 of 3: phosphatidate cytidylyltransferase (EC 2.7.7.41). Genes: EDM59_03130 (A0A3M8DKH5)
  a 1,2-diacyl-sn-glycero-3-phosphate + CTP + H(+) = a CDP-1,2-diacyl-sn-glycerol + diphosphate [RHEA:16229]
